D-ribose degradation in Paenibacillus stellifer

Class: Carbohydrate metabolism. Proteins placed by automatic annotation (unreviewed entries).

Sub-pathway: D-ribose 5-phosphate from beta-D-ribopyranose
Step 2 of 2: ribokinase (EC 2.7.1.15). Genes: rbsK (PSTEL_03750, A0A089LT20)
  D-ribose + ATP = D-ribose 5-phosphate + ADP + H(+) [RHEA:13697]
